Disease: Adenosine Monophosphate Deaminase Deficiency
Species: Mus musculus
Database: Rat Genome Database disease ontology annotations
Identifier: DOID:9007712
Parent terms: is a purine-pyrimidine metabolic disorder
Child terms with annotated genes: MYOPATHY DUE TO MYOADENYLATE DEAMINASE DEFICIENCY (1)
Evidence codes: ISO sequence orthology

Genes annotated directly (2):
- Ampd3 (adenosine monophosphate deaminase 3): ISO from ClinVar PMID:25741868
- Ampd1 (adenosine monophosphate deaminase 1): ISO from CTD PMID:10996775
